Valine, leucine and isoleucine degradation in Massilia putida 6NM 7T
Subsystem of EMBL GEMs Massilia putida 6NM 7T, a genome-scale metabolic model of Massilia putida 6NM 7T. It holds 7 reactions and 8 genes.
The model file names no subsystems; reactions are grouped by the subsystem or pathway that their identifiers have in BiGG, VMH, KEGG or MetaCyc, so a group may be only a fragment of its pathway.

1. 3-hydroxyacyl-CoA dehydratase (3-hydroxyisobutyryl-CoA) (mitochondria), EC 4.2.1.17
   H2O + 2-Methylprop-2-enoyl-CoA => (S)-3-Hydroxyisobutyryl-CoA  (cytosol)

2. 2 Methylprop 2 enoyl CoA  2 Methylbut 2 enoyl CoA, EC 4.2.1.17
   H2O + Trans-2-Methylbut-2-enoyl-CoA <=> (S)-3-Hydroxy-2-methylbutyryl-CoA  (cytosol)
   Genes: WP_075790787.1

3. 3 hydroxyacyl CoA dehydrogenase  2 Methylacetoacetyl CoA, EC 1.1.1.35
   NAD+ + (S)-3-Hydroxy-2-methylbutyryl-CoA <=> H+ + NADH + 2-Methyl-3-acetoacetyl-CoA  (cytosol)
   Genes: WP_075794338.1

4. 2-Methylacetyl-CoA thiolase, EC 2.3.1.9
   CoA + 2-Methyl-3-acetoacetyl-CoA => Acetyl-CoA + Propanoyl-CoA  (cytosol)
   Genes: WP_075794021.1 or WP_075794339.1

5. 2-oxoisovalerate dehydrogenase (acylating; 4-methyl-2-oxopentaoate), EC 1.2.1.25
   4-Methyl-2-oxopentanoate + CoA + NAD+ => CO2 + NADH + Isovaleryl-CoA  (cytosol)
   Genes: WP_075791439.1 and WP_075791440.1 and WP_075791441.1 and WP_075791442.1

6. 2-oxoisovalerate dehydrogenase (acylating; 3-methyl-2-oxobutanoate), EC 1.2.1.25
   3-Methyl-2-oxobutanoate + CoA + NAD+ => CO2 + NADH + Isobutyryl-CoA  (cytosol)
   Genes: WP_075791439.1 and WP_075791440.1 and WP_075791441.1 and WP_075791442.1

7. 2-oxoisovalerate dehydrogenase (acylating; 3-methyl-2-oxopentanoate), EC 1.2.1.25
   (S)-3-Methyl-2-oxopentanoate + CoA + NAD+ => CO2 + NADH + 2-Methylbutanoyl-CoA  (cytosol)
   Genes: WP_075791439.1 and WP_075791440.1 and WP_075791441.1 and WP_075791442.1